EMBL GEMs Pseudomonas borbori DSM 17834: Glutamate metabolism
Organism: Pseudomonas borbori DSM 17834
6 reactions and 9 genes.
The model file names no subsystems; reactions are grouped by the subsystem or pathway that their identifiers have in BiGG, VMH, KEGG or MetaCyc, so a group may be only a fragment of its pathway.

- ATP + L-Glutamate + Ammonium → ADP + L-Glutamine + H+ + Phosphate in the cytosol. Glutamine synthetase (EC 6.3.1.2), encoded by WP_090499536.1 or WP_090501191.1 or WP_090503787.1.
- L-Glutamine + H2O → L-Glutamate + Ammonium in the cytosol. Glutaminase (EC 6.3.5.5), encoded by WP_090501732.1.
- L-Glutamate + H+ → 4-Aminobutanoate + CO2 in the cytosol. Glutamate Decarboxylase (EC 4.1.1.15), encoded by WP_090501658.1.
- L-Glutamate + H2O + NAD+ → 2-Oxoglutarate + H+ + NADH + Ammonium in the cytosol. Glutamate dehydrogenase  NAD (EC 1.4.1.4), encoded by WP_090496800.1.
- L-Glutamate + H2O + NADP+ ⇌ 2-Oxoglutarate + H+ + NADPH + Ammonium in the cytosol. Glutamate dehydrogenase (NADP) (EC 1.4.1.4), encoded by WP_090498468.1.
- 2-Oxoglutarate + L-Glutamine + H+ + NADPH → 2 L-Glutamate + NADP+ in the cytosol. Glutamate synthase (NADPH) (EC 1.4.1.13), encoded by WP_090501061.1 and WP_090501063.1.

Genes: WP_090499536.1, WP_090501191.1, WP_090503787.1, WP_090501658.1, WP_090496800.1, WP_090498468.1, WP_090501732.1, WP_090501061.1, WP_090501063.1